Protoporphyrin-IX biosynthesis in Apaloderma vittatum

Class: Porphyrin-containing compound metabolism. Proteins placed by automatic annotation (unreviewed entries).

Sub-pathway: 5-aminolevulinate from glycine
Step 1 of 1: 5-aminolevulinate synthase (EC 2.3.1.37). Genes: N311_06682 (A0A091N4K3)
  succinyl-CoA + glycine + H(+) = 5-aminolevulinate + CO2 + CoA [RHEA:12921]

Sub-pathway: coproporphyrinogen-III from 5-aminolevulinate
Step 1 of 4: porphobilinogen synthase (EC 4.2.1.24). Genes: N311_08280 (A0A091N4P8)
  2 5-aminolevulinate = porphobilinogen + 2 H2O + H(+) [RHEA:24064]
Step 2 of 4: hydroxymethylbilane synthase (EC 2.5.1.61). Genes: N311_08099 (A0A091N2E1)
  4 porphobilinogen + H2O = hydroxymethylbilane + 4 NH4(+) [RHEA:13185]
Step 3 of 4: uroporphyrinogen-III synthase (EC 4.2.1.75). Genes: N311_02143 (A0A091N7N8)
  hydroxymethylbilane = uroporphyrinogen III + H2O [RHEA:18965]
